Pectin degradation in Actinidia chinensis var. chinensis

Class: Glycan metabolism. Proteins placed by automatic annotation (unreviewed entries).

Sub-pathway: 2-dehydro-3-deoxy-D-gluconate from pectin
Step 1 of 5: pectinesterase (EC 3.1.1.11). Genes: CEY00_Acc33085 (A0A2R6P489), CEY00_Acc33233 (A0A2R6P4Q6), CEY00_Acc31577 (A0A2R6P5R4), CEY00_Acc31166 (A0A2R6PAX8), CEY00_Acc29381 (A0A2R6PCU9), CEY00_Acc29729 (A0A2R6PDQ2), CEY00_Acc29728 (A0A2R6PEF8), CEY00_Acc28397 (A0A2R6PGQ2), CEY00_Acc27091 (A0A2R6PJH2), CEY00_Acc27531 (A0A2R6PKR0), CEY00_Acc27957 (A0A2R6PLY5), CEY00_Acc27958 (A0A2R6PM01), CEY00_Acc27959 (A0A2R6PMQ7), CEY00_Acc21588 (A0A2R6PRD1), CEY00_Acc26457 (A0A2R6PTK1), CEY00_Acc24545 (A0A2R6PVS7), CEY00_Acc24701 (A0A2R6PWI2), CEY00_Acc01989 (A0A2R6PXI6), CEY00_Acc22877 (A0A2R6Q3T8), CEY00_Acc22918 (A0A2R6Q3X1), CEY00_Acc23422 (A0A2R6Q5A9), CEY00_Acc23428 (A0A2R6Q5B5), CEY00_Acc23427 (A0A2R6Q5C1), CEY00_Acc23423 (A0A2R6Q5D0), CEY00_Acc23421 (A0A2R6Q5D2), CEY00_Acc23426 (A0A2R6Q5D8), CEY00_Acc21427 (A0A2R6Q725), CEY00_Acc19890 (A0A2R6Q812), CEY00_Acc20308 (A0A2R6Q982), CEY00_Acc20481 (A0A2R6Q9Q8), CEY00_Acc19074 (A0A2R6QCH3), CEY00_Acc19338 (A0A2R6QD19), CEY00_Acc19702 (A0A2R6QD57), CEY00_Acc19697 (A0A2R6QD77), CEY00_Acc19720 (A0A2R6QDR3), CEY00_Acc17616 (A0A2R6QF67), CEY00_Acc17617 (A0A2R6QF83), CEY00_Acc07184 (A0A2R6QI07), CEY00_Acc17442 (A0A2R6QLS8), CEY00_Acc12853 (A0A2R6R0I5), CEY00_Acc12854 (A0A2R6R0M3), CEY00_Acc11094 (A0A2R6R310), CEY00_Acc09877 (A0A2R6R492), CEY00_Acc09625 (A0A2R6RB00), CEY00_Acc06585 (A0A2R6RFP9), CEY00_Acc06586 (A0A2R6RFQ3), CEY00_Acc06616 (A0A2R6RFU2), CEY00_Acc05517 (A0A2R6RJS3), CEY00_Acc05516 (A0A2R6RJT9), CEY00_Acc02609 (A0A2R6RQL7), CEY00_Acc02632 (A0A2R6RQM5), CEY00_Acc02728 (A0A2R6RQZ8), CEY00_Acc02758 (A0A2R6RR27), CEY00_Acc03298 (A0A2R6RSI9), CEY00_Acc04076 (A0A2R6RUG3), CEY00_Acc01461 (A0A2R6RWF8), CEY00_Acc02329 (A0A2R6RYN5), CEY00_Acc00481 (A0A2R6S146), CEY00_Acc01056 (A0A2R6S2N4)
  [(1->4)-alpha-D-galacturonosyl methyl ester](n) + n H2O = [(1->4)-alpha-D-galacturonosyl](n) + n methanol + n H(+) [RHEA:22380]

Not placed at a step:
Other members. Genes: CEY00_Acc21781 (A0A2R6P300), CEY00_Acc33389 (A0A2R6P550), CEY00_Acc32003 (A0A2R6P6V6), CEY00_Acc31414 (A0A2R6PBG6), CEY00_Acc29689 (A0A2R6PDM8), CEY00_Acc29913 (A0A2R6PE73), CEY00_Acc27597 (A0A2R6PKW9), CEY00_Acc22048 (A0A2R6PS52), CEY00_Acc26549 (A0A2R6PTX6), CEY00_Acc26793 (A0A2R6PVF5), CEY00_Acc24662 (A0A2R6PWC4), CEY00_Acc24836 (A0A2R6PWW2), CEY00_Acc24962 (A0A2R6PX76), CEY00_Acc02008 (A0A2R6PXG2), CEY00_Acc20545 (A0A2R6Q9W7), CEY00_Acc19329 (A0A2R6QD60), CEY00_Acc18073 (A0A2R6QGH3), CEY00_Acc18239 (A0A2R6QGY5), CEY00_Acc08464 (A0A2R6R7X5), CEY00_Acc08513 (A0A2R6R823), CEY00_Acc08896 (A0A2R6R8Z7), CEY00_Acc09732 (A0A2R6RB78), CEY00_Acc08218 (A0A2R6REE7), CEY00_Acc03373 (A0A2R6REW5), CEY00_Acc06309 (A0A2R6RFD2), CEY00_Acc03432 (A0A2R6RSP2), CEY00_Acc04098 (A0A2R6RUI8), CEY00_Acc01666 (A0A2R6RX12), CEY00_Acc02463 (A0A2R6RZ02), CEY00_Acc00256 (A0A2R6S0V9)
